A KEGG organism pathway
Organism: Actinopolyspora erythraea (Prokaryotes > Bacteria > Actinomycetota > Actinopolyspora)
Genes are placed on KEGG's reference pathway by orthology. The organism may not use every step.
Only part of this genome's gene assignments is listed here.

Reactions
  (6Z,9Z,12Z,15Z,18Z,21Z)-Tetracosahexaenoyl-CoA => (2E,6Z,9Z,12Z,15Z,18Z,21Z)-Tetracosaheptaenoyl-CoA. (6Z,9Z,12Z,15Z,18Z,21Z)-Tetracosahexaenoyl-CoA + Oxygen <=> (2E,6Z,9Z,12Z,15Z,18Z,21Z)-Tetracosaheptaenoyl-CoA + Hydrogen peroxide (R07934, EC 1.3.3.6). Catalysed by acyl-CoA oxidase: CDG81_07405, CDG81_17075, CDG81_22980.
  (6Z,9Z,12Z,15Z,18Z)-Tetracosapentaenoyl-CoA => (2E,6Z,9Z,12Z,15Z,18Z)-Tetracosahexaenoyl-CoA. (6Z,9Z,12Z,15Z,18Z)-Tetracosapentaenoyl-CoA + Oxygen <=> (2E,6Z,9Z,12Z,15Z,18Z)-Tetracosahexaenoyl-CoA + Hydrogen peroxide (R07950, EC 1.3.3.6). Catalysed by acyl-CoA oxidase: CDG81_07405, CDG81_17075, CDG81_22980.
  Palmitoyl-CoA => Hexadecanoic acid. Palmitoyl-CoA + H2O <=> CoA + Hexadecanoic acid (R01274, EC 3.1.2.20). Catalysed by acyl-CoA thioesterase II: tesB (CDG81_08160).

Name of this pathway: Biosynthesis of unsaturated fatty acids - Actinopolyspora erythraea
KEGG pathway aey01040
Class: Metabolism > Lipid metabolism
